L-methionine biosynthesis via de novo pathway in Mucilaginibacter ginkgonis

Class: Amino-acid biosynthesis. Proteins placed by automatic annotation (unreviewed entries).

Sub-pathway: L-homocysteine from O-succinyl-L-homoserine
Step 1 of 1. Genes: metZ (GO620_005440, A0A6I4I1Z9)
  O-succinyl-L-homoserine + hydrogen sulfide = L-homocysteine + succinate [RHEA:27826]

Sub-pathway: L-homoserine from L-aspartate
Step 1 of 3: aspartate kinase (EC 2.7.2.4). Genes: GO620_004940 (A0A6I4I4T1), GO620_007470 (A0A6I4IMY9)
  L-aspartate + ATP = 4-phospho-L-aspartate + ADP [RHEA:23776]
Step 1 of 3: aspartate kinase (EC 2.7.2.4); homoserine dehydrogenase (EC 1.1.1.3). Genes: thrA (GO620_015115, A0A6I4HYD7)
  L-aspartate + ATP = 4-phospho-L-aspartate + ADP [RHEA:23776]
  L-homoserine + NAD(+) = L-aspartate 4-semialdehyde + NADH + H(+) [RHEA:15757]
  L-homoserine + NADP(+) = L-aspartate 4-semialdehyde + NADPH + H(+) [RHEA:15761]
Step 2 of 3: aspartate-semialdehyde dehydrogenase (EC 1.2.1.11). Genes: asd (GO620_013860, A0A6I4I362)
  L-aspartate 4-semialdehyde + phosphate + NADP(+) = 4-phospho-L-aspartate + NADPH + H(+) [RHEA:24284]

Sub-pathway: L-methionine from L-homocysteine (MetH route)
Step 1 of 1: methionine synthase (EC 2.1.1.13). Genes: metH (GO620_012680, A0A6I4I0N6)
  (6S)-5-methyl-5,6,7,8-tetrahydrofolate + L-homocysteine = (6S)-5,6,7,8-tetrahydrofolate + L-methionine [RHEA:11172]

Sub-pathway: O-acetyl-L-homoserine from L-homoserine
Step 1 of 1: homoserine O-acetyltransferase (EC 2.3.1.31). Genes: metX (GO620_006885, A0A6I4HWT5)
  L-homoserine + acetyl-CoA = O-acetyl-L-homoserine + CoA [RHEA:13701]
